ROS detoxification in Shewanella woodyi ATCC 51908
Subsystem of AGORA2 Shewanella woodyi ATCC 51908, a genome-scale metabolic model of Shewanella woodyi ATCC 51908, version 2.01. It holds 3 reactions and 8 genes.

1. Superoxide Dismutase, EC 1.15.1.1
   2 H+ + 2 superoxide => Hydrogen peroxide + O2  (cytosol)
   Genes: Shewanella_woodyi_ATCC_51908__.RAST.CDS.2289

2. hydrogen peroxide reductase (thioredoxin), EC 1.11.1.7
   Hydrogen peroxide + Reduced thioredoxin => 2 H2O + Oxidized thioredoxin  (cytosol)
   Genes: Shewanella_woodyi_ATCC_51908__.RAST.CDS.548 or Shewanella_woodyi_ATCC_51908__.RAST.CDS.4914 or Shewanella_woodyi_ATCC_51908__.RAST.CDS.2798

3. Hydrogen-Peroxide:Hydrogen-Peroxide Oxidoreductase Ec:1.11.1.6
   2 Hydrogen peroxide => 2 H2O + O2  (cytosol)
   Genes: Shewanella_woodyi_ATCC_51908__.RAST.CDS.3583 or Shewanella_woodyi_ATCC_51908__.RAST.CDS.4130 or Shewanella_woodyi_ATCC_51908__.RAST.CDS.5210 or Shewanella_woodyi_ATCC_51908__.RAST.CDS.4106

Genes: Shewanella_woodyi_ATCC_51908__.RAST.CDS.2289, Shewanella_woodyi_ATCC_51908__.RAST.CDS.548, Shewanella_woodyi_ATCC_51908__.RAST.CDS.4914, Shewanella_woodyi_ATCC_51908__.RAST.CDS.2798, Shewanella_woodyi_ATCC_51908__.RAST.CDS.3583, Shewanella_woodyi_ATCC_51908__.RAST.CDS.4130, Shewanella_woodyi_ATCC_51908__.RAST.CDS.5210, Shewanella_woodyi_ATCC_51908__.RAST.CDS.4106